# External stimuli response > light > UV-A/blue light > cryptochrome-mediated photoperception

Organism: Citrus clementina
Source: MapMan bin assignment (PLAZA 5.0)

External stimuli response > light > UV-A/blue light > cryptochrome-mediated photoperception > cryptochrome photoreceptor (CRY) (3):
LOC18033469, LOC18053935, LOC18042919

External stimuli response > light > UV-A/blue light > cryptochrome-mediated photoperception > transcriptional regulator (CIB) (13):
LOC18039681 LOC18035295 LOC18043688 LOC18050148 LOC18042054 Ciclev10033398m.g LOC18031527 LOC18044060 LOC18033163 LOC18050909 LOC18045026 LOC18045333 Ciclev10024155m.g

External stimuli response > light > UV-A/blue light > cryptochrome-mediated photoperception > cryptochrome-signalling inhibitor (BIC) (2):
LOC18039534, LOC18033997

Identifier: 26.1.2.1
Parent bin: External stimuli response > light > UV-A/blue light
Child terms with annotated genes: External stimuli response > light > UV-A/blue light > cryptochrome-mediated photoperception > cryptochrome photoreceptor (CRY) (3); External stimuli response > light > UV-A/blue light > cryptochrome-mediated photoperception > transcriptional regulator (CIB) (13); External stimuli response > light > UV-A/blue light > cryptochrome-mediated photoperception > cryptochrome-signalling inhibitor (BIC) (2)
